Arginine and proline metabolism in Stenotrophomonas rhizophila PCA13
Subsystem of AGORA2 Stenotrophomonas rhizophila PCA13, a genome-scale metabolic model of Stenotrophomonas rhizophila PCA13, version 2.01. It holds 29 reactions and 26 genes.

- 1-Pyrroline-4-hydroxy-2-carboxylate + H2O + H+ <-> 2,5-Dioxopentanoate + Ammonium in the cytosol. 1-Pyrroline-4-hydroxy-2-carboxylate aminohydrolase (decyclizing) (EC 3.5.4.22), encoded by g.245260.CDS.3574. MetaNetX MNXR93752.
- 5-Deoxyadenosine + H2O -> 5-deoxyribose + Adenine in the cytosol. 5-deoxyadenosine nuclosidase, no gene assigned.
- N-acetyl-L-glutamate(2-) + ATP -> N-acetyl-L-gamma-glutamyl phosphate(3-) + ADP in the cytosol. acetylglutamate kinase (EC 2.7.2.8), encoded by g.245260.CDS.1794 or g.245260.CDS.1794. MetaNetX MNXR382.
- N(2)-acetyl-L-ornithine + Carbamoyl phosphate -> N-Acetyl-L-citrulline + phosphate in the cytosol. N-acetylornithine carbamoyltransferase (EC 2.1.3.9), encoded by g.245260.CDS.1446 or g.245260.CDS.580. MetaNetX MNXR8742.
- N(2)-acetyl-L-ornithine + 2-Oxoglutarate <-> 2-acetamido-5-oxopentanoate + L-glutamate in the cytosol. acetylornithine transaminase (EC 2.6.1.11), encoded by g.245260.CDS.399 or g.245260.CDS.2307. MetaNetX MNXR30610.
- ATP + L-glutamate -> ADP + L-Glutamate 5-phosphate in the cytosol. glutamate 5-kinase (EC 2.7.2.11), encoded by g.245260.CDS.1501. MetaNetX MNXR32778.
- L-Glutamate 5-phosphate + H+ + NADPH <-> L-Glutamate 5-semialdehyde + NADP+ + phosphate in the cytosol. Glutamate-5-semialdehyde dehydrogenase, reversible (EC 1.2.1.41), encoded by g.245260.CDS.1601. MetaNetX MNXR2454.
- S-Adenosyl-L-methionine + H+ <-> S-Adenosylmethioninamine + CO2 in the cytosol. Adenosylmethionine Decarboxylase (EC 4.1.1.50), encoded by g.245260.CDS.647. MetaNetX MNXR484.
- 4-Guanidinobutanamide + H2O -> 4-Guanidinobutanoate + Ammonium in the cytosol. amidase (EC 3.5.1.4), encoded by g.245260.CDS.1326. MetaNetX MNXR81677.
- H2O + 2-Phenylacetamide -> Ammonium + phenylacetate in the cytosol. amidase (EC 3.5.1.4), encoded by g.245260.CDS.1326. MetaNetX MNXR81678.
- Acetamide + H2O -> Acetate + Ammonium in the cytosol. amidase (EC 3.5.1.4), encoded by g.245260.CDS.1326. MetaNetX MNXR81680.
- Acrylamide + H2O -> acrylate + Ammonium in the cytosol. amidase (EC 3.5.1.4), encoded by g.245260.CDS.1326. MetaNetX MNXR81681.
- L-arginine + H+ -> agmatinium(2+) + CO2 in the cytosol. arginine decarboxylase (EC 4.1.1.19), encoded by g.245260.CDS.114 or g.245260.CDS.1214. MetaNetX MNXR778.
- agmatinium(2+) + H2O -> N-Carbamoylputrescine + Ammonium in the cytosol. Agmantine deiminase (EC 3.5.3.12), encoded by g.245260.CDS.2541. MetaNetX MNXR81576.
- H2O + 2 H+ + N-Carbamoylputrescine -> CO2 + Ammonium + Putrescine in the cytosol. N-Carbamoylputrescine amidase (EC 3.5.1.53), encoded by g.245260.CDS.2998. MetaNetX MNXR82011.
- 2-Oxoglutarate + erythro-4-hydroxy-L-glutamate(1-) -> 4-hydroxy-2-oxoglutarate(2-) + L-glutamate in the cytosol. L-Erythro-4-Hydroxyglutamate:2-Oxoglutarate Aminotransferase (EC 2.6.1.1), encoded by g.245260.CDS.909 or g.245260.CDS.408 or g.245260.CDS.1532. MetaNetX MNXR33771.
- 4-hydroxy-2-oxoglutarate(2-) <-> glyoxylate + Pyruvate in the cytosol. 2-dehydro-3-deoxy-phosphogluconate aldolase (EC 4.1.2.14), encoded by ((g.245260.CDS.2977 or g.245260.CDS.3546) and (g.245260.CDS.2977 or g.245260.CDS.3546)) or (g.245260.CDS.3546 or g.245260.CDS.2977). MetaNetX MNXR1487.
- gamma-glutamyl-gamma-butyraldehyde + H2O + NADP+ <-> gamma-glutamyl-gamma aminobutyric acid + 2 H+ + NADPH in the cytosol. gamma-glutamyl-gamma aminobutyric acid dehydrogenase (EC 1.2.1.-), encoded by g.245260.CDS.1819. MetaNetX MNXR2598.
- gamma-glutamyl-gamma-butyraldehyde + H2O + NAD+ <-> gamma-glutamyl-gamma aminobutyric acid + 2 H+ + NADH in the cytosol. Gamma-glutamyl-gamma aminobutyric acid dehydrogenase, NAD (EC 1.2.1.-), encoded by g.245260.CDS.1819. MetaNetX MNXR85589.
- 5-Methylthioadenosine + phosphate -> 5-Methylthio-5-deoxy-D-ribose 1-phosphate + Adenine in the cytosol. 5-Methylthioadenosine Phosphorylase (EC 2.4.2.28), encoded by g.245260.CDS.1050. Rhea 11855; KEGG R01402; MetaNetX MNXR101745.
- 5-Methylthio-5-deoxy-D-ribose 1-phosphate <-> 5-Methylthio-5-deoxy-D-ribulose 1-phosphate in the cytosol. 5-Methylthioribose-1-Phosphate Isomerase (EC 5.3.1.23), encoded by g.245260.CDS.1609. Rhea 19992; KEGG R04420; MetaNetX MNXR101759.
- 5-Methylthio-5-deoxy-D-ribulose 1-phosphate -> 2,3-diketo-5-methylthio-1-phosphopentane + H2O in the cytosol. 5-Methylthio-5-Deoxy-D-Ribulose 1-Phosphate Dehydratase (EC 4.2.1.109), encoded by g.245260.CDS.2210. Rhea 15552; KEGG R07392; MetaNetX MNXR101445.
- NADP+ + L-proline <-> 1-Pyrroline-5-carboxylate + 2 H+ + NADPH in the cytosol. L-ProlineNADP+ 5-oxidoreductase (EC 1.5.1.2), encoded by g.245260.CDS.2769. MetaNetX MNXR7299.
- NAD+ + L-proline -> 1-Pyrroline-5-carboxylate + 2 H+ + NADH in the cytosol. L-ProlineNAD+ 5-Oxidoreductase (EC 1.5.1.2, 1.5.99.8), encoded by g.245260.CDS.2769. Rhea 14108; KEGG R01248; MetaNetX MNXR102303.
- FAD + L-proline -> 1-Pyrroline-5-carboxylate + FADH2 + H+ in the cytosol. Proline Dehydrogenase (EC 1.5.-.-, 1.5.99.8), encoded by g.245260.CDS.3837. KEGG R10507; MetaNetX MNXR103187.
- trans-4-hydroxy-L-proline + FAD <-> L-1-Pyrroline-3-hydroxy-5-carboxylate + FADH2 + H+ in the cytosol. Proline dehydrogenase (trans-4-Hydroxy-L-proline) (EC 1.5.99.8), encoded by g.245260.CDS.3837. MetaNetX MNXR85051.
- H2O + N-succinyl-L-citrulline -> L-citrulline + H+ + Succinate in the cytosol. N-succinyl-L-citrulline desuccinylase (spontaneous), no gene assigned.
- Ornithine + Succinate -> H2O + N2-Succinyl-L-ornithine in the cytosol. putative succinylornthine synthesis (hypothetical reaction), no gene assigned.
- H2O + 2 H+ + Urea -> CO2 + 2 Ammonium in the cytosol. urease (EC 3.5.1.5), encoded by g.245260.CDS.3203. MetaNetX MNXR84402.